L-threonine biosynthesis in Azospirillum humicireducens

Class: Amino-acid biosynthesis. Proteins placed by automatic annotation (unreviewed entries).

Sub-pathway: L-threonine from L-aspartate
Step 1 of 5: aspartate kinase (EC 2.7.2.4). Genes: A6A40_11440 (A0A160JHY7)
  L-aspartate + ATP = 4-phospho-L-aspartate + ADP [RHEA:23776]
Step 2 of 5: aspartate-semialdehyde dehydrogenase (EC 1.2.1.11). Genes: asd (A6A40_04815, A0A160JEP9), asd (A6A40_09835, A0A160JHC0)
  L-aspartate 4-semialdehyde + phosphate + NADP(+) = 4-phospho-L-aspartate + NADPH + H(+) [RHEA:24284]
Step 4 of 5: homoserine kinase (EC 2.7.1.39). Genes: thrB (A6A40_05365, A0A160JEW0)
  L-homoserine + ATP = O-phospho-L-homoserine + ADP + H(+) [RHEA:13985]
Step 5 of 5: threonine synthase (EC 4.2.3.1). Genes: A6A40_03270 (A0A160JE22)
  O-phospho-L-homoserine + H2O = L-threonine + phosphate [RHEA:10840]

Not placed at a step:
Other members. Genes: A6A40_06580 (A0A160JFD8)
